One subsystem of EMBL GEMs Pasteurella multocida ATCC 43137, a genome-scale metabolic model of Pasteurella multocida ATCC 43137: 21 reactions and 20 genes.
The model file names no subsystems; reactions are grouped by the subsystem or pathway that their identifiers have in BiGG, VMH, KEGG or MetaCyc, so a group may be only a fragment of its pathway.

reaction | equation | compartment | EC | gene rule | PMID
Acyl-CoA dehydrogenase (tetradecanoyl-CoA) | FAD + Tetradecanoyl-CoA (n-C14:0CoA) <=> FADH2 + Trans-Tetradec-2-enoyl-CoA | cytosol | 1.3.99.3 | - | -
3-cis-2-trans-enoyl-CoA isomerase | Tetradecenoyl-CoA (n-C14:1CoA) <=> Trans-Tetradec-2-enoyl-CoA | cytosol | 5.3.3.8 | - | -
3-ketoacyl-CoA thiolase | Acetoacetyl-CoA + CoA => 2 Acetyl-CoA | cytosol | 2.3.1.9 | - | -
Acetyl-CoA carboxylase | Acetyl-CoA + ATP + Bicarbonate => ADP + H+ + Malonyl-CoA + Phosphate | cytosol | 6.4.1.2 | accB and WP_005723284.1 and accD and WP_014326182.1 | -
Malonyl-CoA-ACP transacylase | Acyl carrier protein + Malonyl-CoA <=> CoA + Malonyl-[acyl-carrier protein] | cytosol | 2.3.1.86 | fabD or (acpP and fabD) | -
Fatty acid biosynthesis (n-C12:0) | Acetoacetyl-ACP + 14 H+ + 4 Malonyl-[acyl-carrier protein] + 10 NADPH => 4 Acyl carrier protein + 4 CO2 + Dodecanoyl-ACP (n-C12:0ACP) + 5 H2O + 10 NADP+ | cytosol | - | (fabZ and WP_005725020.1 and WP_005753491.1 and WP_014325857.1) or (fabA and WP_005725020.1 and WP_005753491.1 and WP_014325857.1) | -
Acetyl-CoA ACP transacylase | Acyl carrier protein + Acetyl-CoA <=> Acetyl-ACP + CoA | cytosol | 2.3.1.86 | WP_014325857.1 or WP_014326382.1 or (acpP and WP_014326382.1) | -
Beta-ketoacyl-ACP synthase | Acetyl-ACP + H+ + Malonyl-[acyl-carrier protein] => Acyl carrier protein + Acetoacetyl-ACP + CO2 | cytosol | 2.3.1.86 | WP_014325857.1 | -
Fatty acid biosynthesis (n-C14:0) | Acetoacetyl-ACP + 17 H+ + 5 Malonyl-[acyl-carrier protein] + 12 NADPH => 5 Acyl carrier protein + 5 CO2 + 6 H2O + Myristoyl-ACP (n-C14:0ACP) + 12 NADP+ | cytosol | - | (fabZ and WP_005725020.1 and WP_005753491.1 and WP_014325857.1) or (fabA and WP_005725020.1 and WP_005753491.1 and WP_014325857.1) | -
Phosphatidic acid synthase (Ecoli) | Glycerol 3-phosphate + 0.14 Cis-hexadec-9-enoyl-[acyl-carrier protein] (n-C16:1) + 0.04 Myristoyl-ACP (n-C14:0ACP) + Cis-octadec-11-enoyl-[acyl-carrier protein] (n-C18:1) + 0.72 Palmitoyl-ACP (n-C16:0ACP) + 0.1 Cis-tetradec-7-enoyl-[acyl-carrier protein] (n-C14:1) => 2 Acyl carrier protein + 0.02 Phosphatidate (E.coli) | cytosol | - | A6J57_RS07050 and WP_016504462.1 | -
CDP-Diacylglycerol synthetase (Ecoli) | CTP + H+ + 0.02 Phosphatidate (E.coli) <=> Diphosphate + 0.02 CDPdiacylglycerol (E coli) | cytosol | - | A6J57_RS06385 | -
Phosphatidylglycerol synthase (Ecoli) | Glycerol 3-phosphate + 0.02 CDPdiacylglycerol (E coli) <=> CMP + H+ + 0.02 Phosphatidylglycerophosphate (Ecoli) | cytosol | - | pgsA | -
Phosphatidylglycerol phosphate phosphatase (Ecoli) | H2O + 0.02 Phosphatidylglycerophosphate (Ecoli) => Phosphate + 0.02 Phosphatidylglycerol (Ecoli) | cytosol | 3.1.3.27 | WP_014326070.1 or A6J57_RS09345 | -
Phosphatidylserine syntase (Ecoli) | L-Serine + 0.02 CDPdiacylglycerol (E coli) <=> CMP + H+ + 0.02 Phosphatidylserine (Ecoli) | cytosol | - | WP_005724911.1 | -
Phosphatidylserine decarboxylase (Ecoli) | H+ + 0.02 Phosphatidylserine (Ecoli) => CO2 + 0.02 Phosphatidylethanolamine (ecoli) | cytosol | 4.1.1.65 | WP_005719369.1 | -
Fatty acid biosynthesis (n-C14:1) | Acetoacetyl-ACP + 16 H+ + 5 Malonyl-[acyl-carrier protein] + 11 NADPH => 5 Acyl carrier protein + 5 CO2 + 6 H2O + 11 NADP+ + Cis-tetradec-7-enoyl-[acyl-carrier protein] (n-C14:1) | cytosol | - | fabZ and fabA and WP_005725020.1 and WP_005753491.1 and WP_014325857.1 | -
Fatty acid biosynthesis (n-C16:0) | Acetoacetyl-ACP + 20 H+ + 6 Malonyl-[acyl-carrier protein] + 14 NADPH => 6 Acyl carrier protein + 6 CO2 + 7 H2O + 14 NADP+ + Palmitoyl-ACP (n-C16:0ACP) | cytosol | - | (fabZ and WP_005725020.1 and WP_005753491.1 and WP_014325857.1) or (fabA and WP_005725020.1 and WP_005753491.1 and WP_014325857.1) | -
Fatty acid biosynthesis (n-C16:1) | Acetoacetyl-ACP + 19 H+ + 6 Malonyl-[acyl-carrier protein] + 13 NADPH => 6 Acyl carrier protein + 6 CO2 + 7 H2O + Cis-hexadec-9-enoyl-[acyl-carrier protein] (n-C16:1) + 13 NADP+ | cytosol | - | fabZ and fabA and WP_005725020.1 and WP_005753491.1 and WP_014325857.1 | -
3-hydroxy-myristoyl-ACP synthesis | Dodecanoyl-ACP (n-C12:0ACP) + 2 H+ + Malonyl-[acyl-carrier protein] + NADPH => (R)-3-Hydroxytetradecanoyl-[acyl-carrier protein] + Acyl carrier protein + CO2 + NADP+ | cytosol | - | WP_005725020.1 and WP_014325857.1 | -
Beta-ketoacyl-ACP synthase (2) | Acetyl-CoA + H+ + Malonyl-[acyl-carrier protein] => Acetoacetyl-ACP + CO2 + CoA | cytosol | 2.3.1.180 | WP_014326382.1 | -
Malonyl-ACP decarboxylase | H+ + Malonyl-[acyl-carrier protein] => Acetyl-ACP + CO2 | cytosol | 4.1.1.87 | WP_014325857.1 | -

Genes: accB, WP_005723284.1, accD, WP_014326182.1, WP_014325857.1, WP_014326382.1, acpP, fabZ, WP_005725020.1, WP_005753491.1, fabA, A6J57_RS06385, fabD, A6J57_RS07050, WP_016504462.1, WP_014326070.1, A6J57_RS09345, pgsA, WP_005719369.1, WP_005724911.1

Subsystem: Membrane Lipid Metabolism